A KEGG organism pathway
Organism: Aeromicrobium chenweiae (Prokaryotes > Bacteria > Actinomycetota > Aeromicrobium)
Projected from a reference pathway through KEGG orthologs, so not all of it need apply to this organism.

[Reactions]
  Acetyl-CoA => Malonyl-CoA. ATP + Acetyl-CoA + HCO3- <=> ADP + Orthophosphate + Malonyl-CoA (R00742, EC 6.4.1.2). Catalysed by acetyl-CoA/propionyl-CoA/long-chain acyl-CoA carboxylase, biotin carboxylase, biotin carboxyl carrier protein: C3E78_00280, C3E78_13955.
  Malonyl-CoA + Acyl-carrier protein => Malonyl-[acyl-carrier protein]. Malonyl-CoA + Acyl-carrier protein <=> CoA + Malonyl-[acyl-carrier protein] (R01626, EC 2.3.1.-). Catalysed by fatty acid synthase, bacteria type: C3E78_05185.
  Very-long-chain acyl-CoA => Very-long-chain alpha-carboxyacyl-CoA. ATP + Very-long-chain acyl-CoA + HCO3- <=> ADP + Orthophosphate + Very-long-chain alpha-carboxyacyl-CoA (R13256, EC 6.4.1.-). Catalysed by acetyl-CoA/propionyl-CoA/long-chain acyl-CoA carboxylase, biotin carboxylase, biotin carboxyl carrier protein: C3E78_00280, C3E78_13955; propionyl-CoA/long-chain acyl-CoA carboxylase carboxyl transferase subunit: C3E78_13925; acyl-CoA carboxylase epsilon subunit: C3E78_13930.
  Apo-[acyl-carrier protein] => Acyl-carrier protein. CoA + Apo-[acyl-carrier protein] <=> Adenosine 3',5'-bisphosphate + Acyl-carrier protein (R01625, EC 2.7.8.7). Catalysed by holo-[acyl-carrier protein] synthase: C3E78_05190, C3E78_14655.

[Other genes on the map]
  C3E78_06355: hypothetical protein [K02078]

This pathway is Mycolic acid biosynthesis - Aeromicrobium chenweiae.
KEGG pathway aez00074
Class: Metabolism > Lipid metabolism
